Organism: Solanum lycopersicum
Source: MapMan bin assignment (PLAZA 5.0)

Genes assigned to this bin (6):
LOC101244653, LOC101246986, LOC101256614, LOC101264562, Solyc03g115720.3, Solyc04g080870.1

MapMan bin: Protein homeostasis > proteolysis > serine-type peptidase activities > S16-class protease (LON)
Identifier: 19.4.2.4
Parent bin: Protein homeostasis > proteolysis > serine-type peptidase activities
